A KEGG organism pathway
Organism: Spirosoma foliorum (Prokaryotes > Bacteria > Bacteroidota > Spirosoma)
Projected from a reference pathway through KEGG orthologs, so not all of it need apply to this organism.

[Reaction sequence 1]
1) D-Glucose 1-phosphate => dTDP-glucose. dTTP + D-Glucose 1-phosphate <=> Diphosphate + dTDP-glucose (R02328, EC 2.7.7.24). Catalysed by glucose-1-phosphate thymidylyltransferase: rfbA (H3H32_32895).
2) dTDP-glucose => dTDP-4-oxo-6-deoxy-D-glucose. dTDP-glucose <=> dTDP-4-oxo-6-deoxy-D-glucose + H2O (R06513, EC 4.2.1.46). Catalysed by dTDP-glucose 4,6-dehydratase: H3H32_23500, rfbB (H3H32_32900).
3) dTDP-4-oxo-6-deoxy-D-glucose <=> dTDP-4-dehydro-beta-L-rhamnose (R06514, EC 5.1.3.13). Catalysed by dTDP-4-dehydrorhamnose 3,5-epimerase: rfbC (H3H32_20905).
4) dTDP-4-dehydro-beta-L-rhamnose => dTDP-L-rhamnose. dTDP-L-rhamnose + NADP+ <=> dTDP-4-dehydro-beta-L-rhamnose + NADPH + H+ (R02777, EC 1.1.1.133). Catalysed by dTDP-4-dehydrorhamnose reductase: H3H32_28125.

Name of this pathway: Polyketide sugar unit biosynthesis - Spirosoma foliorum
KEGG pathway sfol00523
Class: Metabolism > Metabolism of terpenoids and polyketides

[Modules complete in this genome]
  dTDP-L-Rha biosynthesis, Glc-1P => dTDP-L-Rha (M00793)
